A KEGG organism pathway
Organism: Abiotrophia defectiva (Prokaryotes > Bacteria > Bacilli > Abiotrophia)
Derived from the reference map by orthology, which does not show that the pathway is active here.
Only part of this genome's gene assignments is listed here.

Reactions
- L-Glutamate => L-Glutamine. ATP + L-Glutamate + Ammonia <=> ADP + Orthophosphate + L-Glutamine (R00253, EC 6.3.1.2). Catalysed by glutamine synthetase: glnA (FOC79_03885).
- L-Glutamine => Ammonia + L-Glutamate. L-Glutamine + H2O <=> L-Glutamate + Ammonia (R00256, EC 6.3.5.5). Catalysed by carbamoyl-phosphate synthase large subunit: carB (FOC79_09430); carbamoyl-phosphate synthase small subunit: carA (FOC79_09435).
- L-Glutamine => Carbamoyl phosphate. 2 ATP + L-Glutamine + HCO3- + H2O <=> 2 ADP + Orthophosphate + L-Glutamate + Carbamoyl phosphate (R00575, EC 6.3.5.5). Catalysed by carbamoyl-phosphate synthase large subunit: carB; carbamoyl-phosphate synthase small subunit: carA.
- L-Glutamine => D-Glucosamine 6-phosphate. L-Glutamine + D-Fructose 6-phosphate <=> L-Glutamate + D-Glucosamine 6-phosphate (R00768, EC 2.6.1.16). Catalysed by glutamine---fructose-6-phosphate transaminase (isomerizing): glmS (FOC79_01485).
- L-Glutamine => 5-Phosphoribosylamine. 5-Phosphoribosylamine + Diphosphate + L-Glutamate <=> L-Glutamine + 5-Phospho-alpha-D-ribose 1-diphosphate + H2O (R01072, EC 2.4.2.14). Catalysed by amidophosphoribosyltransferase: FOC79_00835.
- L-Aspartate <=> Oxaloacetate. L-Aspartate + 2-Oxoglutarate <=> Oxaloacetate + L-Glutamate (R00355, EC 2.6.1.1). Catalysed by aspartate aminotransferase: FOC79_02290.
- L-Asparagine => L-Aspartate. L-Asparagine + H2O <=> L-Aspartate + Ammonia (R00485, EC 3.5.1.1). Catalysed by L-asparaginase: FOC79_07110.
- L-Aspartate => N6-(1,2-Dicarboxyethyl)-AMP. GTP + IMP + L-Aspartate <=> GDP + Orthophosphate + N6-(1,2-Dicarboxyethyl)-AMP (R01135, EC 6.3.4.4). Catalysed by adenylosuccinate synthase: FOC79_03900.
- N6-(1,2-Dicarboxyethyl)-AMP => Fumarate. N6-(1,2-Dicarboxyethyl)-AMP <=> Fumarate + AMP (R01083, EC 4.3.2.2). Catalysed by adenylosuccinate lyase: FOC79_00810.
- L-Aspartate => N-Carbamoyl-L-aspartate. Carbamoyl phosphate + L-Aspartate <=> Orthophosphate + N-Carbamoyl-L-aspartate (R01397, EC 2.1.3.2). Catalysed by aspartate carbamoyltransferase catalytic subunit: FOC79_09445.

This pathway is Alanine, aspartate and glutamate metabolism - Abiotrophia defectiva.
KEGG pathway adc00250
Class: Metabolism > Amino acid metabolism
